Organism: Vanilla planifolia
Source: MapMan bin assignment (PLAZA 5.0)

Integrin-like protein (2):
HPP92_009561, HPP92_024497

MapMan bin: Cytoskeleton organisation > cytoskeleton-plasma membrane-cell wall interface
Identifier: 20.6
Parent bin: Cytoskeleton organisation
Child terms with annotated genes: Cytoskeleton organisation > cytoskeleton-plasma membrane-cell wall interface > integrin-like protein (AT14a) (2)
